# aminocaproic acid pharmacodynamics pathway

Organism: Pan paniscus
Source: Rat Genome Database Pathway Ontology annotations
Evidence codes: ISO sequence orthology

The pathway of aminocaproic acid-target interaction and of the biochemical or physiological responses to drug. Genetic variations can cause differences in the response of the organism to the drug.

Genes annotated directly: ISO from SMPDB (20):
- COL1A1 (collagen type I alpha 1 chain)
- F13A1 (coagulation factor XIII A chain)
- FGB (fibrinogen beta chain)
- LOC100982214 (plasminogen)
- FGG (fibrinogen gamma chain)
- FGA (fibrinogen alpha chain)
- F8 (coagulation factor VIII)
- F2 (coagulation factor II, thrombin)
- F12 (coagulation factor XII)
- F5 (coagulation factor V)
- PLAT (plasminogen activator, tissue type)
- F3 (coagulation factor III, tissue factor)
- F13B (coagulation factor XIII B chain)
- F7 (coagulation factor VII)
- KLKB1 (kallikrein B1)
- F9 (coagulation factor IX)
- VKORC1 (vitamin K epoxide reductase complex subunit 1)
- F10 (coagulation factor X)
- F11 (coagulation factor XI)
- GGCX (gamma-glutamyl carboxylase)

Identifier: PW:0001655
Parent terms: is a aminocaproic acid drug pathway
